EMBL GEMs Thalassospira mesophila JCM 18969: Membrane Lipid Metabolism
Organism: Thalassospira mesophila JCM 18969
56 reactions and 33 genes.
The model file names no subsystems; reactions are grouped by the subsystem or pathway that their identifiers have in BiGG, VMH, KEGG or MetaCyc, so a group may be only a fragment of its pathway.

1. Acyl-CoA dehydrogenase (butanoyl-CoA), EC 1.3.99.3
   Butanoyl-CoA + FAD <=> Crotonoyl-CoA + FADH2  (cytosol)
   Genes: WP_085578871.1 or WP_085579819.1 or WP_085583156.1 or WP_085585167.1

2. 3-hydroxyacyl-CoA dehydratase (3-hydroxybutanoyl-CoA), EC 4.2.1.55
   (S)-3-Hydroxybutanoyl-CoA <=> Crotonoyl-CoA + H2O  (cytosol)
   Genes: WP_085578867.1 or WP_085584347.1 or WP_085584862.1 or WP_085585179.1

3. Acyl-CoA dehydrogenase (hexanoyl-CoA), EC 1.3.99.3
   FAD + Hexanoyl-CoA (n-C6:0CoA) <=> FADH2 + Trans-Hex-2-enoyl-CoA  (cytosol)
   Genes: WP_085578871.1 or WP_085579819.1 or WP_085583156.1 or WP_085585167.1

4. 3-hydroxyacyl-CoA dehydratase (3-hydroxyhexanoyl-CoA), EC 4.2.1.74
   (S)-3-Hydroxyhexanoyl-CoA <=> H2O + Trans-Hex-2-enoyl-CoA  (cytosol)
   Genes: WP_085578867.1 or WP_085584347.1 or WP_085584862.1 or WP_085585179.1

5. Acyl-CoA dehydrogenase (octanoyl-CoA), EC 1.3.99.3
   FAD + Octanoyl-CoA (n-C8:0CoA) <=> FADH2 + Trans-Oct-2-enoyl-CoA  (cytosol)
   Genes: WP_085578871.1 or WP_085583156.1 or WP_085585167.1

6. 3-hydroxyacyl-CoA dehydratase (3-hydroxyoctanoyl-CoA), EC 4.2.1.74
   (S)-3-Hydroxyoctanoyl-CoA <=> H2O + Trans-Oct-2-enoyl-CoA  (cytosol)
   Genes: WP_085578867.1 or WP_085584347.1 or WP_085584862.1 or WP_085585179.1

7. Acyl-CoA dehydrogenase (dodecanoyl-CoA), EC 1.3.99.3
   Dodecanoyl-CoA (n-C12:0CoA) + FAD => Trans-Dodec-2-enoyl-CoA + FADH2  (cytosol)
   Genes: WP_085578871.1 or WP_085583156.1 or WP_085585167.1

8. 3-hydroxyacyl-CoA dehydratase (3-hydroxydodecanoyl-CoA), EC 4.2.1.74
   (S)-3-Hydroxydodecanoyl-CoA <=> Trans-Dodec-2-enoyl-CoA + H2O  (cytosol)
   Genes: WP_085578867.1 or WP_085584347.1 or WP_085584862.1 or WP_085585179.1

9. Acyl-CoA dehydrogenase (tetradecanoyl-CoA), EC 1.3.99.3
   FAD + Tetradecanoyl-CoA (n-C14:0CoA) <=> FADH2 + Trans-Tetradec-2-enoyl-CoA  (cytosol)
   Genes: WP_085578871.1 or WP_085583156.1 or WP_085585167.1

10. 3-cis-2-trans-enoyl-CoA isomerase, EC 5.3.3.8
   Tetradecenoyl-CoA (n-C14:1CoA) <=> Trans-Tetradec-2-enoyl-CoA  (cytosol)
   Genes: WP_085578867.1 or WP_085579104.1 or WP_085584862.1

11. 3-hydroxyacyl-CoA dehydratase (3-hydroxytetradecanoyl-CoA), EC 4.2.1.74
   (S)-3-Hydroxytetradecanoyl-CoA <=> H2O + Trans-Tetradec-2-enoyl-CoA  (cytosol)
   Genes: WP_085578867.1 or WP_085584347.1 or WP_085584862.1 or WP_085585179.1

12. Acyl-CoA dehydrogenase (octadecanoyl-CoA)
   FAD + Stearoyl-CoA (n-C18:0CoA) <=> FADH2 + Trans-Octadec-2-enoyl-CoA  (cytosol)
   Genes: WP_085578871.1 or WP_085583156.1 or WP_085585167.1

13. 3-cis-2-trans-enoyl-CoA isomerase, EC 5.3.3.8
   Octadecenoyl-CoA (n-C18:1CoA) <=> Trans-Octadec-2-enoyl-CoA  (cytosol)
   Genes: WP_085578867.1 or WP_085579104.1 or WP_085584862.1

14. 3-hydroxyacyl-CoA dehydratase (3-hydroxyoctadecanoyl-CoA), EC 4.2.1.134
   (S)-3-Hydroxyoctadecanoyl-CoA <=> H2O + Trans-Octadec-2-enoyl-CoA  (cytosol)
   Genes: WP_085578867.1 or WP_085584862.1 or WP_085585179.1

15. 3-cis-2-trans-enoyl-CoA isomerase, EC 5.3.3.8
   Hexadecenoyl-CoA (n-C16:1CoA) <=> Trans-Hexadec-2-enoyl-CoA  (cytosol)
   Genes: WP_085578867.1 or WP_085579104.1 or WP_085584862.1

16. Acyl-CoA dehydrogenase (hexadecanoyl-CoA), EC 1.3.99.3
   FAD + Palmitoyl-CoA (n-C16:0CoA) <=> FADH2 + Trans-Hexadec-2-enoyl-CoA  (cytosol)
   Genes: WP_085578871.1 or WP_085583156.1 or WP_085585167.1

17. 3-hydroxyacyl-CoA dehydratase (3-hydroxyhexadecanoyl-CoA), EC 4.2.1.74
   (S)-3-Hydroxyhexadecanoyl-CoA <=> H2O + Trans-Hexadec-2-enoyl-CoA  (cytosol)
   Genes: WP_085578867.1 or WP_085584347.1 or WP_085584862.1 or WP_085585179.1

18. Acetyl-CoA C-acetyltransferase, EC 2.3.1.9
   2 Acetyl-CoA <=> Acetoacetyl-CoA + CoA  (cytosol)
   Genes: WP_085578875.1 or WP_085581394.1 or WP_085582669.1 or WP_085582789.1 or WP_085583508.1

19. 3-hydroxyacyl-CoA dehydrogenase (acetoacetyl-CoA), EC 1.1.1.35
   Acetoacetyl-CoA + H+ + NADH <=> (S)-3-Hydroxybutanoyl-CoA + NAD+  (cytosol)
   Genes: WP_085579401.1 or WP_085585179.1 or WP_085585345.1

20. 3-hydroxyacyl-CoA dehydrogenase (acetoacetyl-CoA), EC 1.1.1.35
   (S)-3-Hydroxybutanoyl-CoA + NAD+ => Acetoacetyl-CoA + H+ + NADH  (cytosol)
   Genes: WP_085579079.1 or WP_085579104.1 or WP_085585179.1

21. 3-ketoacyl-CoA thiolase, EC 2.3.1.9
   Acetoacetyl-CoA + CoA => 2 Acetyl-CoA  (cytosol)
   Genes: WP_085579117.1

22. Acetyl-CoA C-acyltransferase (butanoyl-CoA) (r), EC 2.3.1.9
   Acetyl-CoA + Butanoyl-CoA <=> 3-Oxohexanoyl-CoA + CoA  (cytosol)
   Genes: WP_085578875.1 or WP_085581394.1

23. 3-hydroxyacyl-CoA dehydrogenase (3-oxohexanoyl-CoA), EC 1.1.1.35
   3-Oxohexanoyl-CoA + H+ + NADH <=> (S)-3-Hydroxyhexanoyl-CoA + NAD+  (cytosol)
   Genes: WP_085578873.1 or WP_085579401.1 or WP_085585179.1 or WP_085585345.1

24. 3-hydroxyacyl-CoA dehydrogenase (3-oxohexanoyl-CoA), EC 1.1.1.35
   (S)-3-Hydroxyhexanoyl-CoA + NAD+ => 3-Oxohexanoyl-CoA + H+ + NADH  (cytosol)
   Genes: WP_085579079.1 or WP_085579104.1 or WP_085585179.1

25. Acetyl-CoA C-acyltransferase (hexanoyl-CoA) (r), EC 2.3.1.9
   Acetyl-CoA + Hexanoyl-CoA (n-C6:0CoA) <=> 3-Oxooctanoyl-CoA + CoA  (cytosol)
   Genes: WP_085578875.1

26. 3-hydroxyacyl-CoA dehydrogenase (3-oxooctanoyl-CoA), EC 1.1.1.35
   3-Oxooctanoyl-CoA + H+ + NADH <=> (S)-3-Hydroxyoctanoyl-CoA + NAD+  (cytosol)
   Genes: WP_085578873.1 or WP_085579401.1 or WP_085585179.1 or WP_085585345.1

27. 3-hydroxyacyl-CoA dehydrogenase (3-oxooctanoyl-CoA), EC 1.1.1.35
   (S)-3-Hydroxyoctanoyl-CoA + NAD+ => 3-Oxooctanoyl-CoA + H+ + NADH  (cytosol)
   Genes: WP_085579079.1 or WP_085579104.1 or WP_085585179.1

28. Acetyl-CoA C-acyltransferase (octanoyl-CoA) (r), EC 2.3.1.9
   Acetyl-CoA + Octanoyl-CoA (n-C8:0CoA) <=> 3-Oxodecanoyl-CoA + CoA  (cytosol)
   Genes: WP_085578875.1

29. 3-hydroxyacyl-CoA dehydrogenase (3-oxodecanoyl-CoA), EC 1.1.1.35
   3-Oxodecanoyl-CoA + H+ + NADH <=> (S)-3-Hydroxydecanoyl-CoA + NAD+  (cytosol)
   Genes: WP_085578873.1 or WP_085579401.1 or WP_085585179.1 or WP_085585345.1

30. 3-hydroxyacyl-CoA dehydratase (3-hydroxydecanoyl-CoA), EC 4.2.1.74
   (S)-3-Hydroxydecanoyl-CoA <=> Trans-Dec-2-enoyl-CoA + H2O  (cytosol)
   Genes: WP_085578867.1 or WP_085584347.1 or WP_085584862.1 or WP_085585179.1

31. Acyl-CoA dehydrogenase (decanoyl-CoA), EC 1.3.99.3
   Decanoyl-CoA (n-C10:0CoA) + FAD <=> Trans-Dec-2-enoyl-CoA + FADH2  (cytosol)
   Genes: WP_085578871.1 or WP_085583156.1 or WP_085585167.1

32. 3-hydroxyacyl-CoA dehydrogenase (3-oxodecanoyl-CoA), EC 1.1.1.35
   (S)-3-Hydroxydecanoyl-CoA + NAD+ => 3-Oxodecanoyl-CoA + H+ + NADH  (cytosol)
   Genes: WP_085579079.1 or WP_085579104.1 or WP_085585179.1

33. Acetyl-CoA C-acyltransferase (dodecanoyl-CoA) (r), EC 2.3.1.9
   Acetyl-CoA + Dodecanoyl-CoA (n-C12:0CoA) <=> 3-Oxotetradecanoyl-CoA + CoA  (cytosol)
   Genes: WP_085578875.1

34. 3-hydroxyacyl-CoA dehydrogenase (3-oxotetradecanoyl-CoA), EC 1.1.1.35
   3-Oxotetradecanoyl-CoA + H+ + NADH <=> (S)-3-Hydroxytetradecanoyl-CoA + NAD+  (cytosol)
   Genes: WP_085578873.1 or WP_085579401.1 or WP_085585179.1 or WP_085585345.1

35. 3-hydroxyacyl-CoA dehydrogenase (3-oxotetradecanoyl-CoA), EC 1.1.1.35
   (S)-3-Hydroxytetradecanoyl-CoA + NAD+ => 3-Oxotetradecanoyl-CoA + H+ + NADH  (cytosol)
   Genes: WP_085579079.1 or WP_085579104.1 or WP_085585179.1

36. Acetyl-CoA C-acyltransferase (tetradecanoyl-CoA) (r), EC 2.3.1.9
   Acetyl-CoA + Tetradecanoyl-CoA (n-C14:0CoA) <=> 3-Oxohexadecanoyl-CoA + CoA  (cytosol)
   Genes: WP_085578875.1

37. 3-hydroxyacyl-CoA dehydrogenase (3-oxohexadecanoyl-CoA), EC 1.1.1.35
   3-Oxohexadecanoyl-CoA + H+ + NADH <=> (S)-3-Hydroxyhexadecanoyl-CoA + NAD+  (cytosol)
   Genes: WP_085578873.1 or WP_085579401.1 or WP_085585179.1 or WP_085585345.1

38. 3-hydroxyacyl-CoA dehydrogenase (3-oxohexadecanoyl-CoA), EC 1.1.1.35
   (S)-3-Hydroxyhexadecanoyl-CoA + NAD+ => 3-Oxohexadecanoyl-CoA + H+ + NADH  (cytosol)
   Genes: WP_085579079.1 or WP_085579104.1 or WP_085585179.1

39. Acetyl-CoA acyltransferase (hexadecanoyl-CoA), (r)
   3-Oxooctadecanoyl-CoA + CoA <=> Acetyl-CoA + Palmitoyl-CoA (n-C16:0CoA)  (cytosol)

40. Acetyl-CoA carboxylase, EC 6.4.1.2
   Acetyl-CoA + ATP + Bicarbonate => ADP + H+ + Malonyl-CoA + Phosphate  (cytosol)
   Genes: WP_085578681.1 and WP_085580400.1 and WP_085584097.1 and WP_085584099.1

41. Malonyl-CoA-ACP transacylase, EC 2.3.1.86
   Acyl carrier protein + Malonyl-CoA <=> CoA + Malonyl-[acyl-carrier protein]  (cytosol)
   Genes: WP_085583995.1 or (WP_073956513.1 and WP_085583995.1)

42. Fatty acid biosynthesis (n-C12:0)
   Acetoacetyl-ACP + 14 H+ + 4 Malonyl-[acyl-carrier protein] + 10 NADPH => 4 Acyl carrier protein + 4 CO2 + Dodecanoyl-ACP (n-C12:0ACP) + 5 H2O + 10 NADP+  (cytosol)
   Genes: WP_085583284.1 and WP_085583996.1 and WP_085583998.1 and WP_085584909.1

43. Acetyl-CoA ACP transacylase, EC 2.3.1.86
   Acyl carrier protein + Acetyl-CoA <=> Acetyl-ACP + CoA  (cytosol)
   Genes: WP_085582302.1 or WP_085583112.1 or WP_085583998.1 or (WP_073956513.1 and WP_085583112.1)

44. Beta-ketoacyl-ACP synthase, EC 2.3.1.86
   Acetyl-ACP + H+ + Malonyl-[acyl-carrier protein] => Acyl carrier protein + Acetoacetyl-ACP + CO2  (cytosol)
   Genes: WP_085582302.1 or WP_085582307.1 or WP_085583112.1 or WP_085583998.1

45. Fatty acid biosynthesis (n-C14:0)
   Acetoacetyl-ACP + 17 H+ + 5 Malonyl-[acyl-carrier protein] + 12 NADPH => 5 Acyl carrier protein + 5 CO2 + 6 H2O + Myristoyl-ACP (n-C14:0ACP) + 12 NADP+  (cytosol)
   Genes: WP_085583284.1 and WP_085583996.1 and WP_085583998.1 and WP_085584909.1

46. Fatty acid biosynthesis (n-C16:0)
   Acetoacetyl-ACP + 20 H+ + 6 Malonyl-[acyl-carrier protein] + 14 NADPH => 6 Acyl carrier protein + 6 CO2 + 7 H2O + 14 NADP+ + Palmitoyl-ACP (n-C16:0ACP)  (cytosol)
   Genes: WP_085583284.1 and WP_085583996.1 and WP_085583998.1 and WP_085584909.1

47. 3-hydroxy-myristoyl-ACP synthesis
   Dodecanoyl-ACP (n-C12:0ACP) + 2 H+ + Malonyl-[acyl-carrier protein] + NADPH => (R)-3-Hydroxytetradecanoyl-[acyl-carrier protein] + Acyl carrier protein + CO2 + NADP+  (cytosol)
   Genes: WP_085583996.1 and WP_085583998.1

48. Beta-ketoacyl-ACP synthase (2), EC 2.3.1.180
   Acetyl-CoA + H+ + Malonyl-[acyl-carrier protein] => Acetoacetyl-ACP + CO2 + CoA  (cytosol)
   Genes: WP_085582302.1 or WP_085583112.1 or WP_085583998.1

49. Malonyl-ACP decarboxylase, EC 4.1.1.87
   H+ + Malonyl-[acyl-carrier protein] => Acetyl-ACP + CO2  (cytosol)
   Genes: WP_085582302.1 or WP_085583112.1 or WP_085583998.1

50. Acetyl-CoA C-acyltransferase (decanoyl-CoA) (r), EC 2.3.1.9
   3-Oxododecanoyl-CoA + CoA => Acetyl-CoA + Decanoyl-CoA (n-C10:0CoA)  (cytosol)
   Genes: WP_085578875.1

51. CDP-Diacylglycerol pyrophostatase (Ecoli)
   H2O + 0.02 CDPdiacylglycerol (E coli) => CMP + 2 H+ + 0.02 Phosphatidate (E.coli)  (cytosol)

52. CDP-Diacylglycerol synthetase (Ecoli)
   CTP + H+ + 0.02 Phosphatidate (E.coli) <=> Diphosphate + 0.02 CDPdiacylglycerol (E coli)  (cytosol)
   Genes: WP_085583596.1

53. 3-hydroxyacyl-CoA dehydrogenase (3-oxododecanoyl-CoA), EC 1.1.1.35
   3-Oxododecanoyl-CoA + H+ + NADH <=> (S)-3-Hydroxydodecanoyl-CoA + NAD+  (cytosol)
   Genes: WP_085578873.1 or WP_085579401.1 or WP_085585179.1 or WP_085585345.1

54. 3-hydroxyacyl-CoA dehydrogenase (3-oxododecanoyl-CoA), EC 1.1.1.35
   (S)-3-Hydroxydodecanoyl-CoA + NAD+ => 3-Oxododecanoyl-CoA + H+ + NADH  (cytosol)
   Genes: WP_085579079.1 or WP_085579104.1 or WP_085585179.1

55. 3-hydroxyacyl-CoA dehydrogenase (3-oxooctadecanoyl-CoA), peroxisomal, EC 1.1.1.35
   3-Oxooctadecanoyl-CoA + H+ + NADH <=> (S)-3-Hydroxyoctadecanoyl-CoA + NAD+  (cytosol)
   Genes: WP_085579401.1 or WP_085585179.1 or WP_085585345.1

56. 3-hydroxyacyl-CoA dehydrogenase (3-oxooctadecanoyl-CoA), EC 1.1.1.35
   (S)-3-Hydroxyoctadecanoyl-CoA + NAD+ => 3-Oxooctadecanoyl-CoA + H+ + NADH  (cytosol)
   Genes: WP_085579104.1 or WP_085585179.1